A KEGG organism pathway
Organism: Candidatus Thiothrix sulfatifontis (Prokaryotes > Bacteria > other Gammaproteobacteria > Thiothrix)
The steps and any description are KEGG's general ones. This genome's genes are matched to them by orthology.
Only part of this genome's gene assignments is listed here.

[Genes]
- ligA (L3K52_15890): DNA ligase (NAD+) [K01972; EC 6.5.1.2]
- dnaB (L3K52_13920): replicative DNA helicase [K02314; EC 5.6.2.3]
- dnaG (L3K52_15400): DNA primase [K02316; EC 2.7.7.101]
- polA (L3K52_04445): DNA polymerase I [K02335; EC 2.7.7.7]
- dnaE (L3K52_16215): DNA polymerase III subunit alpha [K02337; EC 2.7.7.7]
- dnaN (L3K52_02890): DNA polymerase III subunit beta [K02338; EC 2.7.7.7]
- holA (L3K52_11585): DNA polymerase III subunit delta [K02340; EC 2.7.7.7]
- holB (L3K52_12000): DNA polymerase III subunit delta' [K02341; EC 2.7.7.7]
- dnaX (L3K52_08660): DNA polymerase III subunit gamma/tau [K02343; EC 2.7.7.7]
- ssb (L3K52_10310): single-strand DNA-binding protein [K03111]
- rnhA (L3K52_07045): ribonuclease HI [K03469; EC 3.1.26.4]
- rnhB (L3K52_16230): ribonuclease HII [K03470; EC 3.1.26.4]

Name of this pathway: DNA replication - Candidatus Thiothrix sulfatifontis
KEGG pathway tsj03030
Class: Genetic Information Processing > Replication and repair
